MapMan bin: Cytoskeleton organisation > microfilament network > actin-membrane compartment interaction
Species: Triticum turgidum
Database: MapMan bin assignment (PLAZA 5.0)
Identifier: 20.2.5
Parent bin: Cytoskeleton organisation > microfilament network
Child terms with annotated genes: Cytoskeleton organisation > microfilament network > actin-membrane compartment interaction > NET-type actin-membrane nexus protein families (22)

Cytoskeleton organisation > microfilament network > actin-membrane compartment interaction > NET-type actin-membrane nexus protein families (22):
TRITD3Bv1G032780, TRITD3Av1G028380, TRITD4Av1G009540, TRITD4Bv1G165020, TRITD1Bv1G165140, TRITD2Bv1G043180, TRITD2Av1G019050, TRITD3Av1G287050, TRITD5Bv1G194510, TRITD3Bv1G032800, TRITD1Av1G014100, TRITD2Bv1G025260, TRITD1Av1G083160, TRITD1Bv1G080430, TRITD3Av1G028390, TRITD5Av1G024620, TRITD1Bv1G018210, TRITD1Av1G179000, TRITD2Av1G034270, TRITD5Av1G199700, TRITD5Bv1G025760, TRITD3Bv1G282780
